S-adenosyl-L-methionine biosynthesis in Erysipelothrix piscisicarius

Class: Amino-acid biosynthesis. Proteins placed by automatic annotation (unreviewed entries).

Other members. Genes: metK (EEI45_07040, A0A3S8RNX5)
